Pathway: Exopolysaccharide biosynthesis - Roseomonas sp. FDAARGOS_362
KEGG pathway ros00543
Organism: Roseomonas sp. FDAARGOS_362 (Prokaryotes > Bacteria > Alphaproteobacteria > Roseomonas)
Genes are placed on KEGG's reference pathway by orthology. The organism may not use every step.
Class: Metabolism > Glycan biosynthesis and metabolism

[Genes]
- CTJ15_19125: MBOAT family protein [K19294]
- CTJ15_17110: sugar transferase [K20997]
- cysE (CTJ15_12135): serine O-acetyltransferase [K00640; EC 2.3.1.30]
